NADPH regeneration

Organism: Caenorhabditis elegans
Source: Reactome R-CEL-389542; GO: NADPH regeneration (GO:0006740)

Inferred computationally, by protein orthology, from the curated human pathway; names of forms and residue numbers follow that pathway's proteins.

Parent pathway: Metabolism of cofactors

PMID: 10521434, 21146583

Steps, following the curated links (steps without a link are placed after those that make their inputs):

Step 1. ACO1:4Fe-4S isomerises CIT to ISCIT
Citrate => ISCIT
Location: cytosol
Catalyst: ACO1:4Fe-4S, aconitate hydratase activity (EC 4.2.1.3)
Where:
  ISCIT = D-threo-isocitrate(3-)
  ACO1:4Fe-4S = complex of 4Fe-4S, ACO1 (aco-1)
PMID: 1946430, 16407072, 8041788, 25550467
Follows, from another pathway: ACO1 binds 4Fe-4S (in Iron uptake and transport)
Followed by: step 3

Step 2. isocitrate + NADP+ => 2-oxoglutarate + CO2 + NADPH + H+
ISCIT + NADP+ => 2OG + NADPH + CO2 + H+
Location: peroxisomal matrix
Catalyst: IDH1 dimer, isocitrate dehydrogenase (NADP+) activity (EC 1.1.1.42)
Where:
  2OG = 2-oxoglutarate(2-)
  IDH1 dimer = complex of 2 IDH1 (idh-1)
PMID: 10521434, 15173171
Leads on, in another pathway, to: phytanoyl-CoA + 2-oxoglutarate + O2 => 2-hydroxyphytanoyl-CoA + succinate + CO2 (in Alpha-oxidation of phytanate)

Step 3. isocitrate + NADP+ => 2-oxoglutarate + CO2 + NADPH + H+
NADP+ + ISCIT => 2OG + NADPH + H+ + CO2
Location: cytosol
Catalyst: IDH1 dimer, isocitrate dehydrogenase (NADP+) activity (EC 1.1.1.42)
PMID: 10521434, 11083877, 15173171

Genes (2): aco-1, idh-1